Glycerophospholipid metabolism - Herpetosiphon aurantiacus
KEGG pathway hau00564
Organism: Herpetosiphon aurantiacus (Prokaryotes > Bacteria > Chloroflexota > Herpetosiphon)
The steps and any description are KEGG's general ones. This genome's genes are matched to them by orthology.
Class: Metabolism > Lipid metabolism

## Phosphatidylethanolamine (PE) biosynthesis, PA => PS => PE (module M00093, complete in this genome)
1. Phosphatidate => CDP-diacylglycerol. CTP + Phosphatidate <=> Diphosphate + CDP-diacylglycerol (R01799, EC 2.7.7.41). Catalysed by phosphatidate cytidylyltransferase: Haur_3934.
2. CDP-diacylglycerol => Phosphatidylserine. CDP-diacylglycerol + L-Serine <=> CMP + Phosphatidylserine (R01800, EC 2.7.8.8). Catalysed by CDP-diacylglycerol---serine O-phosphatidyltransferase: Haur_4862.
3. Phosphatidylserine => Phosphatidylethanolamine. Phosphatidylserine <=> Phosphatidylethanolamine + CO2 (R02055, EC 4.1.1.65). Catalysed by phosphatidylserine decarboxylase: Haur_4863.

## Further reactions
1,2-Diacyl-sn-glycerol => Phosphatidate. ATP + 1,2-Diacyl-sn-glycerol <=> ADP + Phosphatidate (R02240, EC 2.7.1.107). Catalysed by diacylglycerol kinase (ATP): Haur_2663.
sn-Glycero-3-phosphocholine => sn-Glycerol 3-phosphate + Choline. sn-Glycero-3-phosphocholine + H2O <=> Choline + sn-Glycerol 3-phosphate (R01030, EC 3.1.4.46). Catalysed by glycerophosphoryl diester phosphodiesterase: Haur_1652.
sn-Glycerol 3-phosphate <=> Glycerone phosphate. sn-Glycerol 3-phosphate + NAD+ <=> Glycerone phosphate + NADH + H+ (R00842, EC 1.1.1.94). Catalysed by glycerol-3-phosphate dehydrogenase (NAD(P)+): Haur_3883.
1-Acyl-sn-glycerol 3-phosphate => Phosphatidate. Phosphatidate + CoA <=> 1-Acyl-sn-glycerol 3-phosphate + Acyl-CoA (R02241, EC 2.3.1.51). Catalysed by 1-acyl-sn-glycerol-3-phosphate acyltransferase: Haur_1470, Haur_3143.
sn-Glycerol 3-phosphate <=> Glycerone phosphate. sn-Glycerol 3-phosphate + NADP+ <=> Glycerone phosphate + NADPH + H+ (R00844, EC 1.1.1.94). Catalysed by glycerol-3-phosphate dehydrogenase (NAD(P)+): Haur_3883.
sn-Glycerol 3-phosphate <=> Glycerone phosphate. sn-Glycerol 3-phosphate + FAD <=> Glycerone phosphate + FADH2 (R00848, EC 1.1.5.3). Catalysed by glycerol-3-phosphate dehydrogenase: Haur_0359, Haur_2622; glycerol-3-phosphate dehydrogenase subunit B: Haur_3389; glycerol-3-phosphate dehydrogenase subunit C: Haur_4561.
sn-Glycerol 3-phosphate => 1-Acyl-sn-glycerol 3-phosphate. Acyl phosphate + sn-Glycerol 3-phosphate <=> 1-Acyl-sn-glycerol 3-phosphate + Orthophosphate (R12241, EC 2.3.1.275). Catalysed by acyl phosphate:glycerol-3-phosphate acyltransferase: Haur_1758, Haur_4413.
Ethanolamine <=> Acetaldehyde. Ethanolamine <=> Acetaldehyde + Ammonia (R00749, EC 4.3.1.7). Catalysed by ethanolamine ammonia-lyase large subunit: Haur_2260; ethanolamine ammonia-lyase small subunit: Haur_2259.
sn-Glycero-3-phosphoethanolamine => Ethanolamine + sn-Glycerol 3-phosphate. sn-Glycero-3-phosphoethanolamine + H2O <=> Ethanolamine + sn-Glycerol 3-phosphate (R01470, EC 3.1.4.46). Catalysed by glycerophosphoryl diester phosphodiesterase: Haur_1652.
CDP-diacylglycerol => Phosphatidylglycerophosphate. CDP-diacylglycerol + sn-Glycerol 3-phosphate <=> CMP + Phosphatidylglycerophosphate (R01801, EC 2.7.8.5). Catalysed by CDP-diacylglycerol---glycerol-3-phosphate 3-phosphatidyltransferase: Haur_4412.
Phosphatidylglycerol => Cardiolipin. 2 Phosphatidylglycerol <=> Cardiolipin + Glycerol (R07390, EC 2.7.8.-). Catalysed by cardiolipin synthase A/B: Haur_0388, Haur_4229.

## Compounds on the reference map, across all species
Acyl-CoA; L-Serine; Acetaldehyde; sn-Glycerol 3-phosphate; Glycerone phosphate; Choline; Phosphatidylcholine; Ethanolamine; CDP-diacylglycerol; CDP-choline; Phosphatidylglycerol; Ethanolamine phosphate; Phosphatidylethanolamine; Phosphatidate; CDP-glycerol; CDP-ethanolamine; Choline phosphate; sn-Glycerol 1-phosphate; 1,2-Diacyl-sn-glycerol; sn-Glycero-3-phosphocholine; 1-Acyl-sn-glycerol 3-phosphate; 1-Phosphatidyl-D-myo-inositol; N-Methylethanolamine phosphate; sn-Glycero-3-phosphoethanolamine; Phosphatidyl-N-methylethanolamine; Acetylcholine; Phosphatidylserine; Acylglycerone phosphate; 1-Acylglycerophosphoinositol; L-Serine-phosphoethanolamine; Phosphatidylglycerophosphate; 2-Acyl-sn-glycerol 3-phosphate; 1-Acyl-sn-glycero-3-phosphocholine; 2-Acyl-sn-glycero-3-phosphocholine; Phosphatidyl-N-dimethylethanolamine; 1-Acyl-sn-glycero-3-phosphoethanolamine; 3-(O-Geranylgeranyl)-sn-glycerol 1-phosphate; 2,3-Bis-(O-geranylgeranyl)-sn-glycerol 1-phosphate; 2-Acyl-sn-glycero-3-phosphoethanolamine; 2-Acyl-sn-glycero-3-phosphoserine; Aminoacyl-phosphatidylglycerol; Cardiolipin; Triethanolamine; Diethanolamine; Phosphodimethylethanolamine; CDP-2,3-bis-(O-geranylgeranyl)-sn-glycerol; 1-Acyl-sn-glycero-3-phosphoserine; 1-Acyl-sn-glycero-3-phosphoglycerol; Monolysocardiolipin; Diacylglycerylhomoserine; Diacylglyceryl-N,N,N-trimethylhomoserine; 2,3-Bis-(O-geranylgeranyl)-sn-glycero-1-phospho-L-serine; 2,3-Bis-(O-phytanyl)-sn-glycerol 1-phosphate; Heptaprenylglyceryl phosphate; Heptaprenylglycerol; Diacetylheptaprenylglycerol

## Modules complete in this genome
Phosphatidylethanolamine (PE) biosynthesis, PA => PS => PE (M00093)

## Related pathways
Glycolysis / Gluconeogenesis; Glycine, serine and threonine metabolism; Glycerolipid metabolism; Inositol phosphate metabolism; Pyruvate metabolism
